Pathway: EGFR tyrosine kinase inhibitor resistance - Arvicanthis niloticus (African grass rat)
KEGG pathway anu01521
Organism: Arvicanthis niloticus (African grass rat) (Eukaryotes > Animals > Mammals > Rodents)
The steps and any description are KEGG's general ones. This genome's genes are matched to them by orthology.
Class: Human Diseases > Drug resistance: antineoplastic

Interactions and regulation (reference wiring, genes placed by orthology)
- Key: -> activation, -| inhibition, => induced expression, =| repressed expression, --- binding, -+- dissociation, ..> indirect effect, -/- lost interaction, ... state change.
- Egf -> Egfr; the complex of Erbb2 + Egfr; the complex of Egfr + Erbb3
- the complex of Erbb2 + Egfr -> Jak1/Jak2; Src; Gab1; Plcg1/Plcg2; Shc1 group (Shc1, Shc2, Shc3, Shc4)
- Src -> Stat3 (phosphorylation)
- Jak1/Jak2 -> Stat3 (phosphorylation)
- Stat3 --- Stat3
- Gab1 -> Pik3cb group (Pik3cb, Pik3ca, Pik3cd, Pik3r3, Pik3r2, Pik3r1)
- Pik3cb group -> Phosphatidylinositol-3,4,5-trisphosphate
- Phosphatidylinositol-3,4,5-trisphosphate -> Akt1/Akt2/Akt3
- Akt1/Akt2/Akt3 -> Mtor (phosphorylation)
- Akt1/Akt2/Akt3 -| Bad; Gsk3b; Foxo3 (phosphorylation)
- Foxo3 => Bcl2l11
- Mtor -> Rps6kb1/Rps6kb2 (phosphorylation)
- Mtor -| Eif4ebp1 (phosphorylation)
- Rps6kb1/Rps6kb2 -> Rps6
- Eif4ebp1 -| Eif4e/Eif4e1b/Eif4e2
- Shc1 group -> Grb2
- Grb2 -> Sos2/Sos1
- Sos2/Sos1 -> Hras/Kras/Nras
- Hras/Kras/Nras -> Braf/Raf1/Araf
- Braf/Raf1/Araf -> Map2k1/Map2k2 (phosphorylation)
- Map2k1/Map2k2 -> Mapk3/Mapk1 (phosphorylation)
- Mapk3/Mapk1 -| Bcl2l11 (phosphorylation)
- Bcl2l11 -> Bax
- Bcl2l11 -| Bcl2l1; Bcl2
- Bcl2l1 -| Bax
- Bcl2 -| Bax
- Plcg1/Plcg2 -> Diacylglycerol
- Diacylglycerol -> Prkca/Prkcb/Prkcg
- Prkca/Prkcb/Prkcg -> Braf/Raf1/Araf (indirect effect)
- Egfr -> Jak1/Jak2; Src; Gab1; Plcg1/Plcg2; Shc1 group
- the complex of Egfr + Erbb3 -> Jak1/Jak2; Src; Gab1; Plcg1/Plcg2; Shc1 group
- Tgfa -> Egfr; the complex of Erbb2 + Egfr; the complex of Egfr + Erbb3
- Gefitinib (JP19/USAN/INN) -| Egfr (missing interaction)
- Erlotinib (INN) -| Egfr (missing interaction)
- Nrg1/Nrg2 -> the complex of Egfr + Erbb3; the complex of Erbb3 + Erbb2
- the complex of Erbb3 + Erbb2 -> Jak1/Jak2; Src; Gab1; Plcg1/Plcg2; Shc1 group
- Pten -| Phosphatidylinositol-3,4,5-trisphosphate (missing interaction)
- Hgf -> the complex of Met + Erbb3; Met
- Met -> Erbb3 (phosphorylation)
- Met -> Jak1/Jak2; Src; Gab1; Plcg1/Plcg2; Shc1 group
- the complex of Met + Erbb3 -> Jak1/Jak2; Src; Gab1; Plcg1/Plcg2; Shc1 group
- Igf1 -> Igf1r
- Igf1r -> Jak1/Jak2; Src; Gab1; Plcg1/Plcg2; Shc1 group
- Vegfa -> Kdr
- Kdr -> Jak1/Jak2; Src; Gab1; Plcg1/Plcg2; Shc1 group
- Pdgfa group (Pdgfa, Pdgfb, Pdgfd, Pdgfc) -> Pdgfra/Pdgfrb
- Pdgfra/Pdgfrb -> Jak1/Jak2; Src; Gab1; Plcg1/Plcg2; Shc1 group
- Nf1 -| Hras/Kras/Nras (missing interaction)
- Fgf2 -> Fgfr2/Fgfr3
- Fgfr2/Fgfr3 -> Jak1/Jak2; Src; Gab1; Plcg1/Plcg2; Shc1 group
- Gas6 -> Axl
- Axl -> Jak1/Jak2; Src; Gab1; Plcg1/Plcg2; Shc1 group
- Il6 -> Il6r
- Il6r -> Jak1/Jak2; Src; Gab1; Plcg1/Plcg2; Shc1 group

Genes
- Pik3cb (117693421): phosphatidylinositol 4,5-bisphosphate 3-kinase catalytic subunit beta isoform [K00922; EC 2.7.1.153]
- Pik3ca (117706649): phosphatidylinositol 4,5-bisphosphate 3-kinase catalytic subunit alpha isoform [K00922; EC 2.7.1.153]
- Pik3cd (117708986): phosphatidylinositol 4,5-bisphosphate 3-kinase catalytic subunit delta isoform isoform X1 [K00922; EC 2.7.1.153]
- Pten (117697279): phosphatidylinositol 3,4,5-trisphosphate 3-phosphatase and dual-specificity protein phosphatase PTEN [K01110; EC 3.1.3.16, 3.1.3.48, 3.1.3.67]
- Plcg1 (117703352): 1-phosphatidylinositol 4,5-bisphosphate phosphodiesterase gamma-1 [K01116; EC 3.1.4.11]
- Bad (117706557): bcl2-associated agonist of cell death isoform X1 [K02158]
- Bax (117722249): apoptosis regulator BAX isoform X1 [K02159]
- Bcl2 (117716348): apoptosis regulator Bcl-2 isoform X1 [K02161]
- Pik3r3 (117708961): phosphatidylinositol 3-kinase regulatory subunit gamma isoform X1 [K02649]
- Pik3r2 (117721973): phosphatidylinositol 3-kinase regulatory subunit beta isoform X1 [K02649]
- Pik3r1 (117723761): phosphatidylinositol 3-kinase regulatory subunit alpha isoform X2 [K02649]
- Prkca (117709948): protein kinase C alpha type isoform X1 [K02677; EC 2.7.11.13]
- Hras (117706664): GTPase HRas isoform X1 [K02833]
- Rps6 (117708970): small ribosomal subunit protein eS6 [K02991]
- Gsk3b (117718295): glycogen synthase kinase-3 beta isoform X1 [K03083; EC 2.7.11.26]
- Sos2 (117716781): son of sevenless homolog 2 isoform X1 [K03099]
- Sos1 (117716983): son of sevenless homolog 1 isoform X1 [K03099]
- Eif4e (117706990): eukaryotic translation initiation factor 4E [K03259]
- Eif4e1b (117714026): eukaryotic translation initiation factor 4E type 1B isoform X1 [K03259]
- Eif4e2 (117722342): eukaryotic translation initiation factor 4E type 2 isoform X1 [K03259]
- Egf (117707556): pro-epidermal growth factor isoform X1 [K04357]
- Pdgfa (117698163): platelet-derived growth factor subunit A isoform X1 [K04359]
- Pdgfa (143438011): platelet-derived growth factor subunit A [K04359]
- Egfr (117712744): epidermal growth factor receptor [K04361; EC 2.7.10.1]
- Pdgfra (117712829): platelet-derived growth factor receptor alpha [K04363; EC 2.7.10.1]
- Grb2 (117711195): growth factor receptor-bound protein 2 [K04364]
- Braf (117721084): serine/threonine-protein kinase B-raf isoform X10 [K04365; EC 2.7.11.1]
- Raf1 (117715476): RAF proto-oncogene serine/threonine-protein kinase isoform X2 [K04366; EC 2.7.11.1]
- Map2k1 (117699009): dual specificity mitogen-activated protein kinase kinase 1 [K04368; EC 2.7.12.2]
- Map2k1 (143439404): dual specificity mitogen-activated protein kinase kinase 1 [K04368; EC 2.7.12.2]
- Map2k2 (117696143): dual specificity mitogen-activated protein kinase kinase 2 isoform X1 [K04369; EC 2.7.12.2]
- Map2k2 (143435803): dual specificity mitogen-activated protein kinase kinase 2 isoform X1 [K04369; EC 2.7.12.2]
- Mapk3 (117693439): mitogen-activated protein kinase 3 [K04371; EC 2.7.11.24]
- Mapk1 (117717711): mitogen-activated protein kinase 1 [K04371; EC 2.7.11.24]
- Jak2 (117713084): tyrosine-protein kinase JAK2 [K04447; EC 2.7.10.2]
- Akt1 (117697536): RAC-alpha serine/threonine-protein kinase isoform X1 [K04456; EC 2.7.11.1]
- Akt2 (117706636): RAC-beta serine/threonine-protein kinase isoform X1 [K04456; EC 2.7.11.1]
- Akt3 (117721481): RAC-gamma serine/threonine-protein kinase isoform X1 [K04456; EC 2.7.11.1]
- Akt1 (143436721): RAC-alpha serine/threonine-protein kinase [K04456; EC 2.7.11.1]
- Bcl2l1 (117703673): bcl-2-like protein 1 [K04570]
- Rps6kb1 (117710017): ribosomal protein S6 kinase beta-1 isoform X1 [K04688; EC 2.7.11.1]
- Rps6kb2 (117714029): ribosomal protein S6 kinase beta-2 isoform X1 [K04688; EC 2.7.11.1]
- Stat3 (117710477): signal transducer and activator of transcription 3 isoform X1 [K04692]
- Il6r (117707604): interleukin-6 receptor subunit alpha [K05055]
- Erbb2 (117710649): receptor tyrosine-protein kinase erbB-2 [K05083; EC 2.7.10.1]
- Erbb3 (117696453): receptor tyrosine-protein kinase erbB-3 [K05084; EC 2.7.10.1]
- Erbb3 (143436376): receptor tyrosine-protein kinase erbB-3 [K05084; EC 2.7.10.1]
- Igf1r (117715978): insulin-like growth factor 1 receptor [K05087; EC 2.7.10.1]
- Pdgfrb (117719688): platelet-derived growth factor receptor beta isoform X1 [K05089; EC 2.7.10.1]
- Fgfr2 (117704198): fibroblast growth factor receptor 2 isoform X1 [K05093; EC 2.7.10.1]
- Fgfr3 (117712554): fibroblast growth factor receptor 3 isoform X1 [K05094; EC 2.7.10.1]
- Kdr (117712867): vascular endothelial growth factor receptor 2 [K05098; EC 2.7.10.1]
- Met (117720551): hepatocyte growth factor receptor [K05099; EC 2.7.10.1]
- Axl (117707205): tyrosine-protein kinase receptor UFO isoform X1 [K05115; EC 2.7.10.1]
- Il6 (117720807): interleukin-6 [K05405]
- Vegfa (117722213): vascular endothelial growth factor A isoform X1 [K05448]
- Pdgfd (117699878): platelet-derived growth factor D [K05450]
- Pdgfc (117707723): platelet-derived growth factor C isoform X1 [K05450]
- Pdgfd (143439709): platelet derived growth factor C/D [K05450]
- Nrg1 (117721623): neuregulin 1 [K05455]
- Nrg2 (117719631): neuregulin 2 [K05456]
- Igf1 (117696437): insulin-like growth factor I isoform X1 [K05459]
- Igf1 (143436043): insulin-like growth factor 1 [K05459]
- Hgf (117720586): hepatocyte growth factor isoform X1 [K05460]
- Gas6 (117721573): growth arrest-specific 6 [K05464]
- Src (117703400): proto-oncogene tyrosine-protein kinase Src isoform X1 [K05704; EC 2.7.10.2]
- Plcg2 (117723064): 1-phosphatidylinositol 4,5-bisphosphate phosphodiesterase gamma-2 [K05859; EC 3.1.4.11]
- Shc1 (117706686): SHC-transforming protein 1 isoform X1 [K06279]
- Mtor (117709409): serine/threonine-protein kinase mTOR [K07203; EC 2.7.11.1]
- Eif4ebp1 (117721241): eukaryotic translation initiation factor 4E-binding protein 1 [K07205]
- Kras (117714902): GTPase KRas isoform X1 [K07827]
- Nras (117706966): GTPase NRas [K07828]
- Nf1 (117711363): neurofibromin isoform X1 [K08052]
- Tgfa (117715660): protransforming growth factor alpha [K08774]
- Araf (117694504): serine/threonine-protein kinase A-Raf isoform X2 [K08845; EC 2.7.11.1]
- Foxo3 (117724341): forkhead box protein O3 [K09408]
- Gab1 (117723122): GRB2-associated-binding protein 1 [K09593]
- Jak1 (117709127): tyrosine-protein kinase JAK1 [K11217; EC 2.7.10.2]
- Bcl2l11 (117703834): bcl-2-like protein 11 isoform X1 [K16341]
- Pdgfb (117718445): platelet-derived growth factor subunit B [K17386]
- Shc2 (117696653): SHC-transforming protein 2 [K17447]
- Shc2 (143435897): SHC-transforming protein 2 [K17447]
- Shc3 (117713721): SHC-transforming protein 3 [K17448]
- Shc4 (117704137): SHC-transforming protein 4 [K17449]
- Fgf2 (117706759): fibroblast growth factor 2 [K18497]
- Prkcb (117717067): protein kinase C beta type isoform X1 [K19662; EC 2.7.11.13]
- Prkcg (117701003): protein kinase C gamma type isoform X1 [K19663; EC 2.7.11.13]
- Prkcg (143440904): protein kinase C gamma type [K19663; EC 2.7.11.13]
